# Csa01g003350 targets

Organism: Camelina sativa
Source: PlantRegMap
Method: promoter motif matches that lie in conserved elements or pass the FunTFBS conservation filter

Targets with a functional binding site (FunTFBS) (22):
Csa02g061280, Csa02g009820, Csa15g018730, Csa16g040190, Csa09g021360, Csa01g028120, Csa11g022370, Csa03g060610, Csa13g027620, Csa06g031750, Csa17g030410, Csa04g016340, Csa04g016640, Csa03g012690, Csa09g092000, WAG2, Csa02g070590, Csa14g034540, Csa14g011030, Csa12g019230, Csa01g034820, Csa07g002440
